A KEGG organism pathway
Organism: Flavobacterium magnum (Prokaryotes > Bacteria > Bacteroidota > Flavobacterium)
Genes are placed on KEGG's reference pathway by orthology. The organism may not use every step.
Only part of this genome's gene assignments is listed here.

[Reaction sequence 1]
1) Glycine + Lipoylprotein <=> [Protein]-S8-aminomethyldihydrolipoyllysine + CO2 (R03425, EC 1.4.4.2). Catalysed by glycine cleavage system P protein (glycine dehydrogenase): gcvP (HYN48_06290).
2) [Protein]-S8-aminomethyldihydrolipoyllysine + Tetrahydrofolate <=> Dihydrolipoylprotein + 5,10-Methylenetetrahydrofolate + Ammonia (R04125, EC 2.1.2.10). Catalysed by glycine cleavage system T protein (aminomethyltransferase): gcvT (HYN48_11610).
3) Dihydrolipoylprotein => Lipoylprotein. Dihydrolipoylprotein + NAD+ <=> Lipoylprotein + NADH + H+ (R03815, EC 1.8.1.4). Catalysed by dihydrolipoyl dehydrogenase: lpdA (HYN48_10395), lpdA (HYN48_10625).
4) From the substrate of step 2: Glycine + Tetrahydrofolate => Ammonia + 5,10-Methylenetetrahydrofolate. Glycine + Tetrahydrofolate + NAD+ <=> 5,10-Methylenetetrahydrofolate + Ammonia + CO2 + NADH + H+ (R01221, EC 1.4.1.27). Catalysed by glycine cleavage system P protein (glycine dehydrogenase): gcvP; dihydrolipoyl dehydrogenase: lpdA; glycine cleavage system T protein (aminomethyltransferase): gcvT; glycine cleavage system H protein: gcvH (HYN48_05235).

[Reaction sequence 2 (genes listed for only part of it)]
1) L-Aspartate => 4-Phospho-L-aspartate. ATP + L-Aspartate <=> ADP + 4-Phospho-L-aspartate (R00480, EC 2.7.2.4). Catalysed by aspartate kinase: HYN48_02705; bifunctional aspartokinase / homoserine dehydrogenase 1: HYN48_08830.
2) 4-Phospho-L-aspartate => L-Aspartate 4-semialdehyde. L-Aspartate 4-semialdehyde + Orthophosphate + NADP+ <=> 4-Phospho-L-aspartate + NADPH + H+ (R02291, EC 1.2.1.11). Catalysed by aspartate-semialdehyde dehydrogenase: HYN48_04055.
3) L-Aspartate 4-semialdehyde <=> L-Homoserine. L-Homoserine + NAD+ <=> L-Aspartate 4-semialdehyde + NADH + H+ (R01773, EC 1.1.1.3). Catalysed by bifunctional aspartokinase / homoserine dehydrogenase 1: HYN48_08830. Alternatively: L-Homoserine + NADP+ <=> L-Aspartate 4-semialdehyde + NADPH + H+ (R01775, EC 1.1.1.3). Catalysed by bifunctional aspartokinase / homoserine dehydrogenase 1: HYN48_08830.
4) L-Homoserine => O-Phospho-L-homoserine. ATP + L-Homoserine <=> ADP + O-Phospho-L-homoserine (R01771, EC 2.7.1.39). Catalysed by homoserine kinase: HYN48_08825.
5) O-Phospho-L-homoserine => L-Threonine. Reaction R01466.

[Reaction sequence 3 (genes listed for only part of it)]
1) 3-Phospho-D-glycerate <=> 3-Phosphonooxypyruvate. 3-Phospho-D-glycerate + NAD+ <=> 3-Phosphonooxypyruvate + NADH + H+ (R01513, EC 1.1.1.95). Catalysed by D-3-phosphoglycerate dehydrogenase / 2-oxoglutarate reductase: HYN48_02765, HYN48_10435.
2) 3-Phosphonooxypyruvate <=> O-Phospho-L-serine. O-Phospho-L-serine + 2-Oxoglutarate <=> 3-Phosphonooxypyruvate + L-Glutamate (R04173, EC 2.6.1.52). Catalysed by phosphoserine aminotransferase: HYN48_10440.
3) O-Phospho-L-serine => L-Serine. Reaction R00582.

[Further reactions]
  Glycine <=> L-Serine. 5,10-Methylenetetrahydrofolate + Glycine + H2O <=> Tetrahydrofolate + L-Serine (R00945, EC 2.1.2.1). Catalysed by glycine hydroxymethyltransferase: glyA (HYN48_08385).
  L-Serine => Pyruvate. L-Serine <=> Pyruvate + Ammonia (R00220, EC 4.3.1.17). Catalysed by L-serine dehydratase: HYN48_11875.
  L-Serine + L-Homocysteine => L-Cystathionine. L-Serine + L-Homocysteine <=> L-Cystathionine + H2O (R01290, EC 4.2.1.22). Catalysed by cystathionine beta-synthase: HYN48_06445, HYN48_11650.
  Glycine <=> L-2-Amino-3-oxobutanoic acid. Acetyl-CoA + Glycine <=> CoA + L-2-Amino-3-oxobutanoic acid (R00371, EC 2.3.1.29). Catalysed by glycine C-acetyltransferase: kbl (HYN48_03905), HYN48_11785.
  L-Serine => L-Cysteine. L-Serine + Hydrogen sulfide <=> L-Cysteine + H2O (R00891, EC 4.2.1.22). Catalysed by cystathionine beta-synthase: HYN48_06445, HYN48_11650.
  2-Phospho-D-glycerate <=> 3-Phospho-D-glycerate (R01518, EC 5.4.2.12). Catalysed by 2,3-bisphosphoglycerate-independent phosphoglycerate mutase: HYN48_01515.

This pathway is Glycine, serine and threonine metabolism - Flavobacterium magnum.
KEGG pathway fmg00260
Class: Metabolism > Amino acid metabolism

[Modules complete in this genome]
  Glycine cleavage system (M00621)
